EMBL GEMs Gulosibacter molinativorax DSM 13485: Histidine metabolism
Organism: Gulosibacter molinativorax DSM 13485
11 reactions and 12 genes.
The model file names no subsystems; reactions are grouped by the subsystem or pathway that their identifiers have in BiGG, VMH, KEGG or MetaCyc, so a group may be only a fragment of its pathway.

- Allantoate + H2O ⇌ (-)-Ureidoglycolate + Urea in the cytosol. Allantoate amidinohydrolase  reversible (EC 3.5.3.4), encoded by WP_051266752.1.
- ATP + Alpha-D-Ribose 5-phosphate ⇌ AMP + H+ + 5-Phospho-alpha-D-ribose 1-diphosphate in the cytosol. Phosphoribosylpyrophosphate synthetase (EC 2.7.6.1), encoded by WP_026936303.1.
- ATP + 5-Phospho-alpha-D-ribose 1-diphosphate → Diphosphate + 1-(5-Phosphoribosyl)-ATP in the cytosol. ATP phosphoribosyltransferase (EC 2.4.2.17), encoded by WP_026936638.1.
- H2O + 1-(5-Phosphoribosyl)-ATP → H+ + Diphosphate + 1-(5-Phosphoribosyl)-AMP in the cytosol. Phosphoribosyl-ATP pyrophosphatase (EC 3.6.1.31), encoded by WP_026936637.1 or WP_026936640.1.
- H2O + 1-(5-Phosphoribosyl)-AMP → 1-(5-Phosphoribosyl)-5-[(5-phosphoribosylamino)methylideneamino]imidazole-4-carboxamide in the cytosol. Phosphoribosyl-AMP cyclohydrolase (EC 3.5.4.19), encoded by WP_026936640.1.
- 1-(5-Phosphoribosyl)-5-[(5-phosphoribosylamino)methylideneamino]imidazole-4-carboxamide ⇌ 5-[(5-phospho-1-deoxyribulos-1-ylamino)methylideneamino]-1-(5-phosphoribosyl)imidazole-4-carboxamide in the cytosol. 1-(5-phosphoribosyl)-5-[(5-phosphoribosylamino)methylideneamino)imidazole-4-carboxamide isomerase (EC 5.3.1.16), encoded by WP_026937017.1.
- L-Glutamine + 5-[(5-phospho-1-deoxyribulos-1-ylamino)methylideneamino]-1-(5-phosphoribosyl)imidazole-4-carboxamide → 5-Amino-1-(5-Phospho-D-ribosyl)imidazole-4-carboxamide + D-erythro-1-(Imidazol-4-yl)glycerol 3-phosphate + L-Glutamate + H+ in the cytosol. Imidazole-glycerol-3-phosphate synthase (EC 4.1.3.-), encoded by WP_026936639.1.
- D-erythro-1-(Imidazol-4-yl)glycerol 3-phosphate → H2O + 3-(Imidazol-4-yl)-2-oxopropyl phosphate in the cytosol. Imidazoleglycerol-phosphate dehydratase (EC 4.2.1.19), encoded by WP_026937015.1.
- L-Glutamate + 3-(Imidazol-4-yl)-2-oxopropyl phosphate → 2-Oxoglutarate + L-Histidinol phosphate in the cytosol. Histidinol-phosphate transaminase (EC 2.6.1.9), encoded by WP_026937014.1 or WP_051266991.1.
- H2O + L-Histidinol phosphate → L-Histidinol + Phosphate in the cytosol. Histidinol-phosphatase (EC 3.1.3.15), encoded by WP_026935560.1.
- H2O + L-Histidinol + 2 Nicotinamide adenine dinucleotide → 3 H+ + L-Histidine + 2 Nicotinamide adenine dinucleotide - reduced in the cytosol. Histidinol dehydrogenase (EC 1.1.1.23), encoded by WP_084147324.1.